A KEGG organism pathway
Organism: Rhodothermus marinus DSM 4252 (Prokaryotes > Bacteria > Rhodothermota > Rhodothermus)
Projected from a reference pathway through KEGG orthologs, so not all of it need apply to this organism.

## Reaction sequence 1
Step 1: L-Aspartate => 4-Phospho-L-aspartate. ATP + L-Aspartate <=> ADP + 4-Phospho-L-aspartate (R00480, EC 2.7.2.4). Catalysed by aspartate kinase: Rmar_0931; bifunctional aspartokinase / homoserine dehydrogenase 1: Rmar_2222; bifunctional diaminopimelate decarboxylase / aspartate kinase: Rmar_1656.
Step 2: 4-Phospho-L-aspartate => L-Aspartate 4-semialdehyde. L-Aspartate 4-semialdehyde + Orthophosphate + NADP+ <=> 4-Phospho-L-aspartate + NADPH + H+ (R02291, EC 1.2.1.11). Catalysed by aspartate-semialdehyde dehydrogenase: Rmar_0932.
Step 3: L-Aspartate 4-semialdehyde <=> L-Homoserine. L-Homoserine + NAD+ <=> L-Aspartate 4-semialdehyde + NADH + H+ (R01773, EC 1.1.1.3). Catalysed by bifunctional aspartokinase / homoserine dehydrogenase 1: Rmar_2222. Alternatively: L-Homoserine + NADP+ <=> L-Aspartate 4-semialdehyde + NADPH + H+ (R01775, EC 1.1.1.3). Catalysed by bifunctional aspartokinase / homoserine dehydrogenase 1: Rmar_2222.
Step 4: L-Homoserine => O-Phospho-L-homoserine. ATP + L-Homoserine <=> ADP + O-Phospho-L-homoserine (R01771, EC 2.7.1.39). Catalysed by homoserine kinase: Rmar_1262.
Step 5: O-Phospho-L-homoserine => L-Threonine. O-Phospho-L-homoserine + H2O <=> L-Threonine + Orthophosphate (R01466, EC 4.2.3.1). Catalysed by threonine synthase: Rmar_0058, Rmar_1263.

## Reaction sequence 2
Step 1: Glycine + Lipoylprotein <=> [Protein]-S8-aminomethyldihydrolipoyllysine + CO2 (R03425, EC 1.4.4.2). Catalysed by glycine cleavage system P protein (glycine dehydrogenase): Rmar_2659.
Step 2: [Protein]-S8-aminomethyldihydrolipoyllysine + Tetrahydrofolate <=> Dihydrolipoylprotein + 5,10-Methylenetetrahydrofolate + Ammonia (R04125, EC 2.1.2.10). Catalysed by glycine cleavage system T protein (aminomethyltransferase): Rmar_1804.
Step 3: Dihydrolipoylprotein => Lipoylprotein. Dihydrolipoylprotein + NAD+ <=> Lipoylprotein + NADH + H+ (R03815, EC 1.8.1.4). Catalysed by dihydrolipoyl dehydrogenase: Rmar_1972.
Step 4: From the substrate of step 2: Glycine + Tetrahydrofolate => Ammonia + 5,10-Methylenetetrahydrofolate. Glycine + Tetrahydrofolate + NAD+ <=> 5,10-Methylenetetrahydrofolate + Ammonia + CO2 + NADH + H+ (R01221, EC 1.4.1.27). Catalysed by glycine cleavage system P protein (glycine dehydrogenase): Rmar_2659; dihydrolipoyl dehydrogenase: Rmar_1972; glycine cleavage system T protein (aminomethyltransferase): Rmar_1804; glycine cleavage system H protein: Rmar_0676.

## Reaction sequence 3 (genes listed for only part of it)
Step 1: 3-Phospho-D-glycerate <=> 3-Phosphonooxypyruvate. 3-Phospho-D-glycerate + NAD+ <=> 3-Phosphonooxypyruvate + NADH + H+ (R01513, EC 1.1.1.95). Catalysed by D-3-phosphoglycerate dehydrogenase / 2-oxoglutarate reductase: Rmar_1474, Rmar_2174.
Step 2: 3-Phosphonooxypyruvate <=> O-Phospho-L-serine. O-Phospho-L-serine + 2-Oxoglutarate <=> 3-Phosphonooxypyruvate + L-Glutamate (R04173, EC 2.6.1.52). Catalysed by phosphoserine aminotransferase: Rmar_2173.
Step 3: O-Phospho-L-serine => L-Serine. Reaction R00582. No gene is listed for this step.

## Further reactions
Glycine <=> L-Serine. 5,10-Methylenetetrahydrofolate + Glycine + H2O <=> Tetrahydrofolate + L-Serine (R00945, EC 2.1.2.1). Catalysed by glycine hydroxymethyltransferase: Rmar_0127.
L-Threonine <=> Glycine. L-Threonine <=> Glycine + Acetaldehyde (R00751, EC 4.1.2.48). Catalysed by threonine aldolase: Rmar_1115.
Glycine <=> L-2-Amino-3-oxobutanoic acid. Acetyl-CoA + Glycine <=> CoA + L-2-Amino-3-oxobutanoic acid (R00371, EC 2.3.1.29). Catalysed by glycine C-acetyltransferase: Rmar_0699.
Glycine <=> L-Allothreonine. L-Allothreonine <=> Glycine + Acetaldehyde (R06171, EC 4.1.2.48). Catalysed by threonine aldolase: Rmar_1115.
L-Allothreonine => L-2-Amino-3-oxobutanoic acid. L-Allothreonine + NADP+ <=> L-2-Amino-3-oxobutanoic acid + NADPH + H+ (R10851, EC 1.1.1.381). Catalysed by 3-hydroxy acid dehydrogenase / malonic semialdehyde reductase: Rmar_0154.
L-Threonine => L-2-Amino-3-oxobutanoic acid. L-Threonine + NAD+ <=> L-2-Amino-3-oxobutanoic acid + NADH + H+ (R01465, EC 1.1.1.103). Catalysed by threonine 3-dehydrogenase: Rmar_0698.
L-Serine => Phosphatidylserine. CDP-diacylglycerol + L-Serine <=> CMP + Phosphatidylserine (R01800, EC 2.7.8.8). Catalysed by CDP-diacylglycerol---serine O-phosphatidyltransferase: Rmar_1995.
L-Serine => L-Tryptophan. L-Serine + Indoleglycerol phosphate <=> L-Tryptophan + D-Glyceraldehyde 3-phosphate + H2O (R02722, EC 4.2.1.20). Catalysed by tryptophan synthase alpha chain: Rmar_1050; tryptophan synthase beta chain: Rmar_1049; tryptophan synthase beta chain: Rmar_1294.
D-Glycerate => 2-Phospho-D-glycerate. D-Glycerate + ATP <=> 2-Phospho-D-glycerate + ADP (R08572, EC 2.7.1.165). Catalysed by glycerate 2-kinase: Rmar_0944.
2-Phospho-D-glycerate <=> 3-Phospho-D-glycerate (R01518, EC 5.4.2.12). Catalysed by 2,3-bisphosphoglycerate-independent phosphoglycerate mutase: Rmar_1837.

## Compounds on the reference map, across all species
CO2; Ammonia; Pyruvate; Glycine; Glyoxylate; L-Aspartate; L-Serine; L-Tryptophan; L-Cysteine; Tetrahydrofolate; 2-Oxobutanoate; Choline; 5,10-Methylenetetrahydrofolate; Hydroxypyruvate; L-Threonine; 3-Phospho-D-glycerate; Sarcosine; D-Glycerate; L-Homoserine; Creatine; 5-Aminolevulinate; L-Aspartate 4-semialdehyde; Methylglyoxal; Betaine aldehyde; Guanidinoacetate; 2-Phospho-D-glycerate; Betaine; D-Serine; 1,3-Diaminopropane; O-Phospho-L-serine; N,N-Dimethylglycine; O-Phospho-L-homoserine; [Protein]-S8-aminomethyldihydrolipoyllysine; Aminoacetone; Lipoylprotein; L-Cystathionine; Phosphatidylserine; Dihydrolipoylprotein; 4-Phospho-L-aspartate; (R)-1-Aminopropan-2-ol; 3-Phosphonooxypyruvate; L-2,4-Diaminobutanoate; L-2-Amino-3-oxobutanoic acid; L-Allothreonine; Ectoine; N(gamma)-Acetyldiaminobutyrate; 5-Hydroxyectoine; N(alpha)-Acetyl-L-2,4-diaminobutyrate

Name of this pathway: Glycine, serine and threonine metabolism - Rhodothermus marinus DSM 4252
KEGG pathway rmr00260
Class: Metabolism > Amino acid metabolism

Serine is derived from 3-phospho-D-glycerate, an intermediate of glycolysis, and glycine is derived from serine. Threonine is an essential amino acid, which animals cannot synthesize. In bacteria and plants, threonine is derived from aspartate.

## Modules complete in this genome
Threonine biosynthesis, aspartate => homoserine => threonine (M00018)
Glycine cleavage system (M00621)

## Related pathways
Glycolysis / Gluconeogenesis; Citrate cycle (TCA cycle); Purine metabolism; Alanine, aspartate and glutamate metabolism; Cysteine and methionine metabolism; Valine, leucine and isoleucine biosynthesis; Lysine biosynthesis; Arginine and proline metabolism; Cyanoamino acid metabolism; D-Amino acid metabolism; Glycerophospholipid metabolism; Sphingolipid metabolism; Pyruvate metabolism; Glyoxylate and dicarboxylate metabolism; Propanoate metabolism; Methane metabolism; Porphyrin metabolism; Sulfur metabolism
